Alanine, aspartate and glutamate metabolism in Clostridium pacaense
Subsystem of 1917870.4 (emmamglass/ProbioticsAndWomensHealth), a genome-scale metabolic model of Clostridium pacaense. It holds 12 reactions and 21 genes.
The model file names no subsystems; reactions are grouped by the subsystem or pathway that their identifiers have in BiGG, VMH, KEGG or MetaCyc, so a group may be only a fragment of its pathway.
The model names genes by KEGG entries, such as kcr:Kcr_0796. These are probably homologs, not this organism's own genes.

1. L-Alanine:NAD+ oxidoreductase (deaminating), EC 1.4.1.1
   H2O + NAD + L-Alanine <-> NADH + NH3 + Pyruvate + H+  (cytosol)
   Genes: kcr:Kcr_0796

2. (S)-1-Pyrroline-5-Carboxylate:Nadp+ Oxidoreductase, EC 1.5.1.12
   2 H2O + NADP + 1-Pyrroline-5-carboxylate <-> NADPH + L-Glutamate + H+  (cytosol)

3. Glucosamine--Fructose-6-Phosphate Aminotransferase (Isomerizing), EC 2.6.1.16
   L-Glutamine + D-fructose-6-phosphate <-> L-Glutamate + D-Glucosamine phosphate  (cytosol)
   Genes: dba:Dbac_2833 or hals:D7D81_01920 or psub:Pelsub_P0882 or bhan:CGC63_00560 or spoa:EQM13_15215

4. Glutamate Dehydrogenase 2, EC 1.4.1.3, 1.4.1.4
   H2O + NADP + L-Glutamate <-> NADPH + NH3 + 2-Oxoglutarate + H+  (cytosol)
   Genes: cbol:CGC65_30460 or cbol:CGC65_08360 or cbol:CGC65_10225 or mbj:KQ51_01037 or str:Sterm_0793

5. GOGAT, EC 1.4.1.13
   NADP + 2 L-Glutamate <-> NADPH + 2-Oxoglutarate + L-Glutamine + H+  (cytosol)
   Genes: cbol:CGC65_08360 or cbol:CGC65_10225 or str:Sterm_0793

6. GLUN, EC 3.5.1.2, 3.5.1.38, 6.3.5.4
   H2O + L-Glutamine -> NH3 + L-Glutamate  (cytosol)
   Genes: haxi:HAALTHF_04080n or hht:F506_08165

7. AS, EC 6.3.5.4
   H2O + ATP + L-Aspartate + L-Glutamine -> PPi + AMP + L-Glutamate + 2 H+ + L-Asparagine  (cytosol)
   Genes: ccro:CMC5_017220

8. ASNN, EC 3.5.1.1, 3.5.1.38
   H2O + L-Asparagine -> NH3 + L-Aspartate  (cytosol)
   Genes: hht:F506_08165

9. L-Aspartate ammonia-lyase, EC 3.5.1.38, 4.3.1.1
   L-Aspartate <-> NH3 + Fumarate  (cytosol)
   Genes: anr:Ana3638_09365 or slr:L21SP2_1966 or nev:NTE_00759

10. 2-(Nomega-L-arginino)succinate arginine-lyase (fumarate-forming), EC 4.3.2.1
   L-Argininosuccinate <-> L-Arginine + Fumarate  (cytosol)
   Genes: cbol:CGC65_22565 or lacy:A4V08_09140

11. L-Aspartate:ammonia ligase (AMP-forming), EC 6.3.1.1, 6.3.5.4
   ATP + NH3 + L-Aspartate -> L-Asparagine + PPi + AMP + 2 H+  (cytosol)
   Genes: cbol:CGC65_21370

12. ARGSS, EC 6.3.4.5
   ATP + L-Aspartate + Citrulline -> PPi + AMP + 2 H+ + L-Argininosuccinate  (cytosol)
   Genes: cbol:CGC65_21920

Genes: anr:Ana3638_09365, slr:L21SP2_1966, nev:NTE_00759, dba:Dbac_2833, hals:D7D81_01920, psub:Pelsub_P0882, bhan:CGC63_00560, spoa:EQM13_15215, cbol:CGC65_30460, cbol:CGC65_08360, cbol:CGC65_10225, mbj:KQ51_01037, str:Sterm_0793, cbol:CGC65_22565, lacy:A4V08_09140, haxi:HAALTHF_04080n, hht:F506_08165, cbol:CGC65_21370, cbol:CGC65_21920, ccro:CMC5_017220, kcr:Kcr_0796